Organism: Lentinula edodes. Proteins placed by automatic annotation (unreviewed entries).

Member: 3-hydroxyisobutyrate dehydrogenase (EC 1.1.1.31). Genes: LENED_001577 (A0A1Q3DYZ8)
  3-hydroxy-2-methylpropanoate + NAD(+) = 2-methyl-3-oxopropanoate + NADH + H(+) [RHEA:17681]

Pathway: L-valine degradation (amino-acid degradation) in Lentinula edodes.
